A KEGG organism pathway
Organism: Frieseomelitta varia (Eukaryotes > Animals > Insects > Hymenoptera)
Genes are placed on KEGG's reference pathway by orthology. The organism may not use every step.

Reactions
- 1D-myo-Inositol 3-phosphate => myo-Inositol. 1D-myo-Inositol 3-phosphate + H2O <=> myo-Inositol + Orthophosphate (R01187, EC 3.1.3.25). Catalysed by myo-inositol-1(or 4)-monophosphatase: 122532894, 122533029, 122533030.
- myo-Inositol + CDP-diacylglycerol => 1-Phosphatidyl-D-myo-inositol. CDP-diacylglycerol + myo-Inositol <=> CMP + 1-Phosphatidyl-D-myo-inositol (R01802, EC 2.7.8.11). Catalysed by CDP-diacylglycerol--inositol 3-phosphatidyltransferase: Pis (122531462).
- 1-Phosphatidyl-D-myo-inositol => 1,2-Diacyl-sn-glycerol + Inositol 1-phosphate. 1-Phosphatidyl-D-myo-inositol + H2O <=> Inositol 1-phosphate + 1,2-Diacyl-sn-glycerol (R03332, EC 3.1.4.11). Catalysed by phosphatidylinositol phospholipase C, gamma-1: sl (122530135); phosphatidylinositol phospholipase C, beta: 122529167, Plc21C (122533495), 122533610; phosphatidylinositol phospholipase C, epsilon: 122529594.
- Inositol 1-phosphate => myo-Inositol. Inositol 1-phosphate + H2O <=> myo-Inositol + Orthophosphate (R01185, EC 3.1.3.25). Catalysed by myo-inositol-1(or 4)-monophosphatase: 122532894, 122533029, 122533030.
- 1,2-Diacyl-sn-glycerol => Phosphatidate. ATP + 1,2-Diacyl-sn-glycerol <=> ADP + Phosphatidate (R02240, EC 2.7.1.107). Catalysed by diacylglycerol kinase (ATP): Dgk (122537837), 122530612, 122533339, rdgA (122527438), Dgkepsilon (122527833).
- Phosphatidate => CDP-diacylglycerol. CTP + Phosphatidate <=> Diphosphate + CDP-diacylglycerol (R01799, EC 2.7.7.41). Catalysed by phosphatidate cytidylyltransferase: Cds (122528405).
- 1-Phosphatidyl-D-myo-inositol => 1-Phosphatidyl-1D-myo-inositol 4-phosphate. ATP + 1-Phosphatidyl-D-myo-inositol <=> ADP + 1-Phosphatidyl-1D-myo-inositol 4-phosphate (R03361, EC 2.7.1.67). Catalysed by phosphatidylinositol 4-kinase A: Pi4KIIIalpha (122527628); phosphatidylinositol 4-kinase type 2: Pi4KIIalpha (122536239); phosphatidylinositol 4-kinase B: fwd (122527328).
- 1-Phosphatidyl-1D-myo-inositol 4-phosphate => 1-Phosphatidyl-D-myo-inositol 4,5-bisphosphate. ATP + 1-Phosphatidyl-1D-myo-inositol 4-phosphate <=> ADP + 1-Phosphatidyl-D-myo-inositol 4,5-bisphosphate (R03469, EC 2.7.1.68). Catalysed by 1-phosphatidylinositol-4-phosphate 5-kinase: PIP5K59B (122529246).
- 1-Phosphatidyl-D-myo-inositol 4,5-bisphosphate => D-myo-Inositol 1,4,5-trisphosphate + 1,2-Diacyl-sn-glycerol. 1-Phosphatidyl-D-myo-inositol 4,5-bisphosphate + H2O <=> D-myo-Inositol 1,4,5-trisphosphate + 1,2-Diacyl-sn-glycerol (R03435, EC 3.1.4.11). Catalysed by phosphatidylinositol phospholipase C, gamma-1: sl; phosphatidylinositol phospholipase C, beta: 122529167, Plc21C, 122533610; phosphatidylinositol phospholipase C, epsilon: 122529594.
- 1D-myo-Inositol 1,4-bisphosphate => myo-Inositol 4-phosphate. 1D-myo-Inositol 1,3,4-trisphosphate + H2O <=> D-myo-Inositol 3,4-bisphosphate + Orthophosphate (R03427, EC 3.1.3.57). Catalysed by inositol polyphosphate 1-phosphatase: Ipp (122537177).
- myo-Inositol 4-phosphate => myo-Inositol. myo-Inositol 4-phosphate + H2O <=> myo-Inositol + Orthophosphate (R01186, EC 3.1.3.25). Catalysed by myo-inositol-1(or 4)-monophosphatase: 122532894, 122533029, 122533030.
- D-myo-Inositol 1,4,5-trisphosphate => 1D-myo-Inositol 1,3,4,5-tetrakisphosphate. ATP + D-myo-Inositol 1,4,5-trisphosphate <=> ADP + 1D-myo-Inositol 1,3,4,5-tetrakisphosphate (R03433, EC 2.7.1.127). Catalysed by 1D-myo-inositol-triphosphate 3-kinase: IP3K1 (122530527), IP3K2 (122535056).
- 1D-myo-Inositol 1,3,4-trisphosphate => D-myo-Inositol 3,4-bisphosphate. 1D-myo-Inositol 1,4-bisphosphate + H2O <=> myo-Inositol 4-phosphate + Orthophosphate (R03393, EC 3.1.3.57). Catalysed by inositol polyphosphate 1-phosphatase: Ipp.
- 1D-myo-Inositol 1,3,4-trisphosphate => 1D-myo-Inositol 1,3,4,6-tetrakisphosphate. ATP + 1D-myo-Inositol 1,3,4-trisphosphate <=> ADP + 1D-myo-Inositol 1,3,4,6-tetrakisphosphate (R03429, EC 2.7.1.159). Catalysed by inositol-1,3,4-trisphosphate 5/6-kinase / inositol-tetrakisphosphate 1-kinase: 122536487.
- 1D-myo-Inositol 1,3,4,6-tetrakisphosphate => 1D-myo-Inositol 1,3,4,5,6-pentakisphosphate. ATP + 1D-myo-Inositol 1,3,4,6-tetrakisphosphate <=> ADP + 1D-myo-Inositol 1,3,4,5,6-pentakisphosphate (R03478, EC 2.7.1.140). Catalysed by inositol-polyphosphate multikinase: Ipk2 (122531082).
- Phytic acid => 1-Diphosinositol pentakisphosphate. ATP + Phytic acid <=> ADP + 1-Diphosinositol pentakisphosphate (R05799, EC 2.7.4.24). Catalysed by inositol-hexakisphosphate/diphosphoinositol-pentakisphosphate 1-kinase: l(1)G0196 (122534523).
- 1-Diphosinositol pentakisphosphate => 1D-myo-Inositol 1,5-bis(diphosphate) 2,3,4,6-tetrakisphosphate. ATP + 1-Diphosinositol pentakisphosphate <=> ADP + 1D-myo-Inositol 1,5-bis(diphosphate) 2,3,4,6-tetrakisphosphate (R10548, EC 2.7.4.21). Catalysed by inositol-hexakisphosphate 5-kinase: Ip6k (122536123).
- Phytic acid => 5-PP-InsP5. ATP + Phytic acid <=> ADP + 5-PP-InsP5 (R09087, EC 2.7.4.21). Catalysed by inositol-hexakisphosphate 5-kinase: Ip6k.
- 5-PP-InsP5 => 1D-myo-Inositol 1,5-bis(diphosphate) 2,3,4,6-tetrakisphosphate. ATP + 5-PP-InsP5 <=> ADP + 1D-myo-Inositol 1,5-bis(diphosphate) 2,3,4,6-tetrakisphosphate (R08964, EC 2.7.4.24). Catalysed by inositol-hexakisphosphate/diphosphoinositol-pentakisphosphate 1-kinase: l(1)G0196.
- 1D-myo-Inositol 1,3,4-trisphosphate => D-myo-Inositol 1,3-bisphosphate. 1D-myo-Inositol 1,3,4-trisphosphate + H2O <=> D-myo-Inositol 1,3-bisphosphate + Orthophosphate (R10950, EC 3.1.3.66). Catalysed by inositol polyphosphate-4-phosphatase: 122536375.
- 1D-myo-Inositol 1,3,4,5-tetrakisphosphate => 1D-myo-Inositol 1,3,4,5,6-pentakisphosphate. ATP + 1D-myo-Inositol 1,3,4,5-tetrakisphosphate <=> ADP + 1D-myo-Inositol 1,3,4,5,6-pentakisphosphate (R10953, EC 2.7.1.151). Catalysed by inositol-polyphosphate multikinase: Ipk2.
- D-myo-Inositol 1,4,5-trisphosphate => 1D-myo-Inositol 1,4,5,6-tetrakisphosphate. ATP + D-myo-Inositol 1,4,5-trisphosphate <=> ADP + 1D-myo-Inositol 1,4,5,6-tetrakisphosphate (R05800, EC 2.7.1.151). Catalysed by inositol-polyphosphate multikinase: Ipk2.
- 1D-myo-Inositol 1,4,5,6-tetrakisphosphate => 1D-myo-Inositol 1,3,4,5,6-pentakisphosphate. ATP + 1D-myo-Inositol 1,4,5,6-tetrakisphosphate <=> ADP + 1D-myo-Inositol 1,3,4,5,6-pentakisphosphate (R05801, EC 2.7.1.151). Catalysed by inositol-polyphosphate multikinase: Ipk2.
- 1-Phosphatidyl-D-myo-inositol 4,5-bisphosphate => 1-Phosphatidyl-1D-myo-inositol 4-phosphate. 1-Phosphatidyl-D-myo-inositol 4,5-bisphosphate + H2O <=> 1-Phosphatidyl-1D-myo-inositol 4-phosphate + Orthophosphate (R04404, EC 3.1.3.36). Catalysed by inositol polyphosphate 5-phosphatase INPP5B/F: Ocrl (122527321); inositol polyphosphate 5-phosphatase INPP5E: INPP5E (122537896); synaptojanin: Synj (122529337).
- 1-Phosphatidyl-1D-myo-inositol 4-phosphate => 1-Phosphatidyl-1D-myo-inositol 3,4-bisphosphate. ATP + 1-Phosphatidyl-1D-myo-inositol 4-phosphate <=> ADP + 1-Phosphatidyl-1D-myo-inositol 3,4-bisphosphate (R05795, EC 2.7.1.154). Catalysed by phosphatidylinositol-4-phosphate 3-kinase: Pi3K68D (122528811); phosphoinositide-3-kinase regulatory subunit alpha/beta/delta: Pi3K21B (122536883).
- 1-Phosphatidyl-1D-myo-inositol 3,4-bisphosphate => 1-Phosphatidyl-1D-myo-inositol 3-phosphate. D-myo-Inositol 3,4-bisphosphate + H2O <=> 1D-myo-Inositol 3-phosphate + Orthophosphate (R04372, EC 3.1.3.66). Catalysed by inositol polyphosphate-4-phosphatase: 122536375.
- 1-Phosphatidyl-1D-myo-inositol 3-phosphate => 1-Phosphatidyl-D-myo-inositol. 1-Phosphatidyl-1D-myo-inositol 3-phosphate + H2O <=> 1-Phosphatidyl-D-myo-inositol + Orthophosphate (R03363, EC 3.1.3.67). Catalysed by phosphatidylinositol-3,4,5-trisphosphate 3-phosphatase and dual-specificity protein phosphatase PTEN: Pten (122535488).
- 1-Phosphatidyl-D-myo-inositol => 1-Phosphatidyl-1D-myo-inositol 3-phosphate. ATP + 1-Phosphatidyl-D-myo-inositol <=> ADP + 1-Phosphatidyl-1D-myo-inositol 3-phosphate (R03362, EC 2.7.1.137, 2.7.1.154). Catalysed by phosphatidylinositol 3-kinase: Pi3K59F (122527475); phosphatidylinositol-4-phosphate 3-kinase: Pi3K68D; phosphoinositide-3-kinase regulatory subunit alpha/beta/delta: Pi3K21B.
- 1-Phosphatidyl-1D-myo-inositol 3-phosphate => 1-Phosphatidyl-1D-myo-inositol 3,5-bisphosphate. ATP + 1-Phosphatidyl-1D-myo-inositol 3-phosphate <=> ADP + 1-Phosphatidyl-1D-myo-inositol 3,5-bisphosphate (R05802, EC 2.7.1.150). Catalysed by 1-phosphatidylinositol-3-phosphate 5-kinase: fab1 (122531272).
- 1-Phosphatidyl-1D-myo-inositol 3,5-bisphosphate => 1-Phosphatidyl-1D-myo-inositol 5-phosphate. 1-Phosphatidyl-1D-myo-inositol 3,5-bisphosphate + H2O <=> 1-Phosphatidyl-1D-myo-inositol 5-phosphate + Orthophosphate (R10928, EC 3.1.3.95). Catalysed by myotubularin-related protein 1/2: mtm (122535589); myotubularin-related protein 3/4: 122531463; myotubularin-related protein 6/7/8: Mtmr6 (122533455); myotubularin-related protein 14: EDTP (122539110).
- 1-Phosphatidyl-1D-myo-inositol 5-phosphate => 1-Phosphatidyl-D-myo-inositol 4,5-bisphosphate. ATP + 1-Phosphatidyl-1D-myo-inositol 5-phosphate <=> ADP + 1-Phosphatidyl-D-myo-inositol 4,5-bisphosphate (R05803, EC 2.7.1.149). Catalysed by 1-phosphatidylinositol-5-phosphate 4-kinase: PIP4K (122528047).
- 1-Phosphatidyl-D-myo-inositol 4,5-bisphosphate => Phosphatidylinositol-3,4,5-trisphosphate. ATP + 1-Phosphatidyl-D-myo-inositol 4,5-bisphosphate <=> ADP + Phosphatidylinositol-3,4,5-trisphosphate (R04545, EC 2.7.1.153). Catalysed by phosphatidylinositol-4,5-bisphosphate 3-kinase catalytic subunit alpha/beta/delta: Pi3K92E (122536555); phosphoinositide-3-kinase regulatory subunit alpha/beta/delta: Pi3K21B.
- Phosphatidylinositol-3,4,5-trisphosphate => 1-Phosphatidyl-D-myo-inositol 4,5-bisphosphate. Phosphatidylinositol-3,4,5-trisphosphate + H2O <=> 1-Phosphatidyl-D-myo-inositol 4,5-bisphosphate + Orthophosphate (R04513, EC 3.1.3.67). Catalysed by phosphatidylinositol-3,4,5-trisphosphate 3-phosphatase and dual-specificity protein phosphatase PTEN: Pten.
- 1-Phosphatidyl-D-myo-inositol 4,5-bisphosphate => 1-Phosphatidyl-1D-myo-inositol 5-phosphate. 1-Phosphatidyl-D-myo-inositol 4,5-bisphosphate + H2O <=> 1-Phosphatidyl-1D-myo-inositol 5-phosphate + Orthophosphate (R08981, EC 3.1.3.78). Catalysed by phosphatidylinositol-4,5-bisphosphate 4-phosphatase: 122538927.
- Phosphatidylinositol-3,4,5-trisphosphate => 1-Phosphatidyl-1D-myo-inositol 3,4-bisphosphate. Phosphatidylinositol-3,4,5-trisphosphate + H2O <=> 1-Phosphatidyl-1D-myo-inositol 3,4-bisphosphate + Orthophosphate (R09827, EC 3.1.3.36). Catalysed by inositol polyphosphate 5-phosphatase INPP5B/F: Ocrl; inositol polyphosphate 5-phosphatase INPP5E: INPP5E; synaptojanin: Synj.
- 1-Phosphatidyl-1D-myo-inositol 4-phosphate => 1,2-Diacyl-sn-glycerol + 1D-myo-Inositol 1,4-bisphosphate. 1-Phosphatidyl-1D-myo-inositol 4-phosphate + H2O <=> 1D-myo-Inositol 1,4-bisphosphate + 1,2-Diacyl-sn-glycerol (R10952, EC 3.1.4.11). Catalysed by phosphatidylinositol phospholipase C, gamma-1: sl; phosphatidylinositol phospholipase C, beta: 122529167, Plc21C, 122533610; phosphatidylinositol phospholipase C, epsilon: 122529594.
- 1-Phosphatidyl-1D-myo-inositol 4-phosphate => 1-Phosphatidyl-D-myo-inositol. 1-Phosphatidyl-1D-myo-inositol 4-phosphate + H2O <=> 1-Phosphatidyl-D-myo-inositol + Orthophosphate (R11680, EC 3.1.3.-). Catalysed by phosphatidylinositol 4-phosphatase: Sac1 (122534715); phosphatidylinositol 4-phosphatase: sp3 (122531722).
- 1-Phosphatidyl-D-myo-inositol => 1-Phosphatidyl-1D-myo-inositol 5-phosphate. ATP + 1-Phosphatidyl-D-myo-inositol <=> ADP + 1-Phosphatidyl-1D-myo-inositol 5-phosphate (R10951, EC 2.7.1.150). Catalysed by 1-phosphatidylinositol-3-phosphate 5-kinase: fab1.

Other genes on the map
- 122536801: putative inositol monophosphatase 3 [K15759; EC 3.1.3.7]
- Itpr (122526888): inositol 1,4,5-trisphosphate receptor isoform X1 [K04958]
- Pkc53E (122530790): protein kinase C, brain isozyme [K02677; EC 2.7.11.13]
- 122535566: calmodulin-beta-like isoform X1 [K02183]
- 122528056: calmodulin [K02183]
- 122536349: calmodulin-like protein 4 isoform X1 [K02183]

Name of this pathway: Phosphatidylinositol signaling system - Frieseomelitta varia
KEGG pathway fvi04070
Class: Environmental Information Processing > Signal transduction
